Organism: Metschnikowia bicuspidata. Proteins placed by automatic annotation (unreviewed entries).

Sub-pathway: L-alanine and anthranilate from L-kynurenine
Step 1 of 1: kynureninase (EC 3.7.1.3). Genes: BNA5 (METBISCDRAFT_25934, A0A4P9ZGH2)
  L-kynurenine + H2O = anthranilate + L-alanine + H(+) [RHEA:16813]
  3-hydroxy-L-kynurenine + H2O = 3-hydroxyanthranilate + L-alanine + H(+) [RHEA:25143]

Pathway: L-kynurenine degradation (amino-acid degradation) in Metschnikowia bicuspidata.
